Nitrogen metabolism in Coniosporium apollinis CBS 100218

Class: Energy metabolism. Proteins placed by automatic annotation (unreviewed entries).

Member: glutamate synthase (NADH) (EC 1.4.1.14). Genes: W97_00936 (R7YII1)
  2 L-glutamate + NAD(+) = L-glutamine + 2-oxoglutarate + NADH + H(+) [RHEA:13753]
